MapMan bin: Protein modification > tyrosine sulfation
Species: Brassica oleracea
Database: MapMan bin assignment (PLAZA 5.0)
Identifier: 18.6
Parent bin: Protein modification
Child terms with annotated genes: Protein modification > tyrosine sulfation > tyrosyl protein sulfotransferase (2)

Protein modification > tyrosine sulfation > tyrosyl protein sulfotransferase (2):
BolC8t47149H, BolC5t29365H
